One subsystem of EMBL GEMs Kosmotoga pacifica SLHLJ1, a genome-scale metabolic model of Kosmotoga pacifica SLHLJ1: 65 reactions and 28 genes.
The model file names no subsystems; reactions are grouped by the subsystem or pathway that their identifiers have in BiGG, VMH, KEGG or MetaCyc, so a group may be only a fragment of its pathway.

1. 1,2 diacylglycerol transport via flipping (periplasm to cytoplasm, n-C12:0)
   1,2-Diacyl-sn-glycerol (didodecanoyl, n-C12:0) [periplasm] => 1,2-Diacyl-sn-glycerol (didodecanoyl, n-C12:0) [cytosol]

2. 1,2 diacylglycerol transport via flipping (periplasm to cytoplasm, n-C14:0)
   1,2-Diacyl-sn-glycerol (ditetradecanoyl, n-C14:0) [periplasm] => 1,2-Diacyl-sn-glycerol (ditetradecanoyl, n-C14:0) [cytosol]

3. 1,2 diacylglycerol transport via flipping (periplasm to cytoplasm, n-C16:0)
   1,2-Diacyl-sn-glycerol (dihexadecanoyl, n-C16:0) [periplasm] => 1,2-Diacyl-sn-glycerol (dihexadecanoyl, n-C16:0) [cytosol]

4. 2-Acyl-sn-glycero-3-phosphatidate (n-C14:1) transporter via facilitated diffusion (periplasm)
   2-tetradec-7-enoyl-sn-glycerol 3-phosphate [periplasm] => 2-tetradec-7-enoyl-sn-glycerol 3-phosphate [cytosol]

5. 2-Acyl-sn-glycero-3-phosphatidate (n-C16:0) transporter via facilitated diffusion (periplasm)
   2-hexadecanoyl-sn-glycerol 3-phosphate [periplasm] => 2-hexadecanoyl-sn-glycerol 3-phosphate [cytosol]

6. 2-Acyl-sn-glycero-3-phosphatidate (n-C18:1) transporter via facilitated diffusion (periplasm)
   2-octadec-11-enoyl-sn-glycerol 3-phosphate [periplasm] => 2-octadec-11-enoyl-sn-glycerol 3-phosphate [cytosol]

7. 2-Acyl-sn-glycero-3-phosphoethanolamine (n-C12:0) transporter via facilitated diffusion (periplasm)
   2-Acyl-sn-glycero-3-phosphoethanolamine (n-C12:0) [periplasm] => 2-Acyl-sn-glycero-3-phosphoethanolamine (n-C12:0) [cytosol]

8. 2-Acyl-sn-glycero-3-phosphoethanolamine (n-C14:0) transporter via facilitated diffusion (periplasm)
   2-Acyl-sn-glycero-3-phosphoethanolamine (n-C14:0) [periplasm] => 2-Acyl-sn-glycero-3-phosphoethanolamine (n-C14:0) [cytosol]

9. 2-Acyl-sn-glycero-3-phosphoethanolamine (n-C16:0) transporter via facilitated diffusion (periplasm)
   2-Acyl-sn-glycero-3-phosphoethanolamine (n-C16:0) [periplasm] => 2-Acyl-sn-glycero-3-phosphoethanolamine (n-C16:0) [cytosol]

10. 2-Acyl-sn-glycero-3-phosphoethanolamine (n-C16:1) transporter via facilitated diffusion (periplasm)
   2-Acyl-sn-glycero-3-phosphoethanolamine (n-C16:1) [periplasm] => 2-Acyl-sn-glycero-3-phosphoethanolamine (n-C16:1) [cytosol]

11. 2-Acyl-sn-glycero-3-phosphoethanolamine (n-C18:0) transporter via facilitated diffusion (periplasm)
   2-Acyl-sn-glycero-3-phosphoethanolamine (n-C18:0) [periplasm] => 2-Acyl-sn-glycero-3-phosphoethanolamine (n-C18:0) [cytosol]

12. 2-Acyl-sn-glycero-3-phosphoethanolamine (n-C18:1) transporter via facilitated diffusion (periplasm)
   2-Acyl-sn-glycero-3-phosphoethanolamine (n-C18:1) [periplasm] => 2-Acyl-sn-glycero-3-phosphoethanolamine (n-C18:1) [cytosol]

13. 2-Acyl-sn-glycero-3-phosphoglycerol (n-C12:0) transporter via facilitated diffusion (periplasm)
   2-Acyl-sn-glycero-3-phosphoglycerol (n-C12:0) [periplasm] => 2-Acyl-sn-glycero-3-phosphoglycerol (n-C12:0) [cytosol]

14. 2-Acyl-sn-glycero-3-phosphoglycerol (n-C14:0) transporter via facilitated diffusion (periplasm)
   2-Acyl-sn-glycero-3-phosphoglycerol (n-C14:0) [periplasm] => 2-Acyl-sn-glycero-3-phosphoglycerol (n-C14:0) [cytosol]

15. 2-Acyl-sn-glycero-3-phosphoglycerol (n-C16:1) transporter via facilitated diffusion (periplasm)
   2-Acyl-sn-glycero-3-phosphoglycerol (n-C16:1) [periplasm] => 2-Acyl-sn-glycero-3-phosphoglycerol (n-C16:1) [cytosol]

16. 2-Acyl-sn-glycero-3-phosphoglycerol (n-C18:0) transporter via facilitated diffusion (periplasm)
   2-Acyl-sn-glycero-3-phosphoglycerol (n-C18:0) [periplasm] => 2-Acyl-sn-glycero-3-phosphoglycerol (n-C18:0) [cytosol]

17. 2-Acyl-sn-glycero-3-phosphoglycerol (n-C18:1) transporter via facilitated diffusion (periplasm)
   2-Acyl-sn-glycero-3-phosphoglycerol (n-C18:1) [periplasm] => 2-Acyl-sn-glycero-3-phosphoglycerol (n-C18:1) [cytosol]

18. 2DHGLCNkt tpp
   H+ [periplasm] + 2-Dehydro-D-gluconate [periplasm] => H+ [cytosol] + 2-Dehydro-D-gluconate [cytosol]

19. 2-oxobutanoate transport out via proton symport (periplasm)
   2-Oxobutanoate [cytosol] + H+ [cytosol] => H+ [periplasm] + 2-Oxobutanoate [periplasm]

20. H+/Isovalerate symport (periplasm)
   H+ [periplasm] + 3-Methylbutanoic acid [periplasm] => H+ [cytosol] + 3-Methylbutanoic acid [cytosol]

21. Aminoimidazole riboside facilitated transport periplasm
   Aminoimidazole-riboside [periplasm] <=> Aminoimidazole-riboside [cytosol]

22. D-alanyl-D-alanine (DalaDala) transport via ABC system (periplasm)
   ATP [cytosol] + H2O [cytosol] + D-Alanyl-D-alanine [periplasm] => ADP [cytosol] + D-Alanyl-D-alanine [cytosol] + H+ [cytosol] + Phosphate [cytosol]
   Genes: WP_047753979.1 and WP_047753980.1 and WP_047754297.1 and WP_047754944.1 and WP_047754946.1

23. L-arginine transport via ABC system (periplasm), EC 3.6.3.21
   ATP [cytosol] + H2O [cytosol] + L-Arginine [periplasm] => ADP [cytosol] + L-Arginine [cytosol] + H+ [cytosol] + Phosphate [cytosol]
   Genes: WP_047753863.1 and WP_047754838.1

24. Arginine/ornithine antiporter (periplasm)
   Ornithine [cytosol] + L-Arginine [periplasm] <=> L-Arginine [cytosol] + Ornithine [periplasm]

25. Catechol transport via diffusion   periplasm
   Catechol [periplasm] <=> Catechol [cytosol]

26. L-Cysteinylglycine (Cys-Gly) transport via ABC system (periplasm)
   ATP [cytosol] + H2O [cytosol] + Cys-Gly [periplasm] => ADP [cytosol] + Cys-Gly [cytosol] + H+ [cytosol] + Phosphate [cytosol]
   Genes: WP_047753979.1 and WP_047753980.1 and WP_047754297.1 and WP_047754944.1 and WP_047754946.1

27. Iron (III) transport via ABC system (GTP) (periplasm)
   GTP [cytosol] + H2O [cytosol] + Fe3+ [periplasm] => Fe3+ [cytosol] + GDP [cytosol] + H+ [cytosol] + Phosphate [cytosol]
   Genes: WP_047754515.1

28. D-glucose transport via ABC system (periplasm), EC 3.6.3.17
   ATP [cytosol] + H2O [cytosol] + D-Glucose [periplasm] => ADP [cytosol] + D-Glucose [cytosol] + H+ [cytosol] + Phosphate [cytosol]
   Genes: WP_047753976.1 and WP_047753977.1 and WP_047754854.1 and WP_047755375.1

29. D-gluconate transport via proton symport, reversible (periplasm)
   D-Gluconate [periplasm] + H+ [periplasm] <=> D-Gluconate [cytosol] + H+ [cytosol]
   Genes: WP_047754977.1

30. Glycerol transport via channel (periplasm)
   Glycerol [cytosol] <=> Glycerol [periplasm]
   Genes: none (spontaneous)

31. H2O transport via diffusion (periplasm)
   H2O [periplasm] <=> H2O [cytosol]
   Genes: none (spontaneous)

32. 3-hydroxycinnamic acid transport via proton symport, reversible (periplasm)
   3-hydroxycinnamic acid [periplasm] + H+ [periplasm] <=> 3-hydroxycinnamic acid [cytosol] + H+ [cytosol]
   Genes: WP_047753644.1 or WP_047753856.1

33. L-histidine transport via ABC system (periplasm), EC 3.6.3.21
   ATP [cytosol] + H2O [cytosol] + L-Histidine [periplasm] => ADP [cytosol] + H+ [cytosol] + L-Histidine [cytosol] + Phosphate [cytosol]
   Genes: WP_047753863.1 and WP_047754838.1

34. L-leucine transport via ABC system (periplasm)
   ATP [cytosol] + H2O [cytosol] + L-Leucine [periplasm] => ADP [cytosol] + H+ [cytosol] + L-Leucine [cytosol] + Phosphate [cytosol]
   Genes: WP_047753743.1 and WP_047753744.1 and WP_047753745.1 and WP_047753746.1 and WP_047753747.1

35. L-lysine transport via ABC system (periplasm), EC 3.6.3.21
   ATP [cytosol] + H2O [cytosol] + L-Lysine [periplasm] => ADP [cytosol] + H+ [cytosol] + L-Lysine [cytosol] + Phosphate [cytosol]
   Genes: WP_047753863.1 and WP_047754838.1

36. Ammonium transport out via K+ antiport (periplasm)
   Potassium [cytosol] + Ammonium [periplasm] => Ammonium [cytosol] + Potassium [periplasm]

37. Phosphatidate transport via ABC system (n-C12:0, periplasm)
   ATP [cytosol] + H2O [cytosol] + 1,2-didodecanoyl-sn-glycerol 3-phosphate [cytosol] => ADP [cytosol] + H+ [cytosol] + Phosphate [cytosol] + 1,2-didodecanoyl-sn-glycerol 3-phosphate [periplasm]
   Genes: WP_047754504.1

38. Phosphatidate transport via ABC system (n-C14:0, periplasm)
   ATP [cytosol] + H2O [cytosol] + 1,2-ditetradecanoyl-sn-glycerol 3-phosphate [cytosol] => ADP [cytosol] + H+ [cytosol] + Phosphate [cytosol] + 1,2-ditetradecanoyl-sn-glycerol 3-phosphate [periplasm]
   Genes: WP_047754504.1

39. Phosphatidate transport via ABC system (n-C14:1, periplasm)
   ATP [cytosol] + H2O [cytosol] + 1,2-ditetradec-7-enoyl-sn-glycerol 3-phosphate [cytosol] => ADP [cytosol] + H+ [cytosol] + Phosphate [cytosol] + 1,2-ditetradec-7-enoyl-sn-glycerol 3-phosphate [periplasm]
   Genes: WP_047754504.1

40. Phosphatidate transport via ABC system (n-C18:1, periplasm)
   ATP [cytosol] + H2O [cytosol] + 1,2-dioctadec-11-enoyl-sn-glycerol 3-phosphate [cytosol] => ADP [cytosol] + H+ [cytosol] + Phosphate [cytosol] + 1,2-dioctadec-11-enoyl-sn-glycerol 3-phosphate [periplasm]
   Genes: WP_047754504.1

41. Phosphatidylethanolamine transport via ABC system (n-C12:0, periplasm)
   ATP [cytosol] + H2O [cytosol] + Phosphatidylethanolamine (didodecanoyl, n-C12:0) [cytosol] => ADP [cytosol] + H+ [cytosol] + Phosphate [cytosol] + Phosphatidylethanolamine (didodecanoyl, n-C12:0) [periplasm]
   Genes: WP_047754504.1

42. Phosphatidylethanolamine transport via ABC system (n-C14:0, periplasm)
   ATP [cytosol] + H2O [cytosol] + Phosphatidylethanolamine (ditetradecanoyl, n-C14:0) [cytosol] => ADP [cytosol] + H+ [cytosol] + Phosphate [cytosol] + Phosphatidylethanolamine (ditetradecanoyl, n-C14:0) [periplasm]
   Genes: WP_047754504.1

43. Phosphatidylethanolamine transport via ABC system (n-C16:0, periplasm)
   ATP [cytosol] + H2O [cytosol] + Phosphatidylethanolamine (dihexadecanoyl, n-C16:0) [cytosol] => ADP [cytosol] + H+ [cytosol] + Phosphate [cytosol] + Phosphatidylethanolamine (dihexadecanoyl, n-C16:0) [periplasm]
   Genes: WP_047754504.1

44. Phosphatidylethanolamine transport via ABC system (n-C16:1, periplasm)
   ATP [cytosol] + H2O [cytosol] + Phosphatidylethanolamine (dihexadec-9enoyl, n-C16:1) [cytosol] => ADP [cytosol] + H+ [cytosol] + Phosphate [cytosol] + Phosphatidylethanolamine (dihexadec-9enoyl, n-C16:1) [periplasm]
   Genes: WP_047754504.1

45. Phosphatidylethanolamine transport via ABC system (n-C18:0, periplasm)
   ATP [cytosol] + H2O [cytosol] + Phosphatidylethanolamine (dioctadecanoyl, n-C18:0) [cytosol] => ADP [cytosol] + H+ [cytosol] + Phosphate [cytosol] + Phosphatidylethanolamine (dioctadecanoyl, n-C18:0) [periplasm]
   Genes: WP_047754504.1

46. Phosphatidylethanolamine transport via ABC system (n-C18:1, periplasm)
   ATP [cytosol] + H2O [cytosol] + Phosphatidylethanolamine (dioctadec-11-enoyl, n-C18:1) [cytosol] => ADP [cytosol] + H+ [cytosol] + Phosphate [cytosol] + Phosphatidylethanolamine (dioctadec-11-enoyl, n-C18:1) [periplasm]
   Genes: WP_047754504.1

47. Phosphatidylglycerol transport via ABC system (n-C12:0, periplasm)
   ATP [cytosol] + H2O [cytosol] + Phosphatidylglycerol (didodecanoyl, n-C12:0) [cytosol] => ADP [cytosol] + H+ [cytosol] + Phosphate [cytosol] + Phosphatidylglycerol (didodecanoyl, n-C12:0) [periplasm]
   Genes: WP_047754504.1

48. Phosphatidylglycerol transport via ABC system (n-C16:0, periplasm)
   ATP [cytosol] + H2O [cytosol] + Phosphatidylglycerol (dihexadecanoyl, n-C16:0) [cytosol] => ADP [cytosol] + H+ [cytosol] + Phosphate [cytosol] + Phosphatidylglycerol (dihexadecanoyl, n-C16:0) [periplasm]
   Genes: WP_047754504.1

49. Phosphatidylglycerol transport via ABC system (n-C16:1, periplasm)
   ATP [cytosol] + H2O [cytosol] + Phosphatidylglycerol (dihexadec-9-enoyl, n-C16:1) [cytosol] => ADP [cytosol] + H+ [cytosol] + Phosphate [cytosol] + Phosphatidylglycerol (dihexadec-9-enoyl, n-C16:1) [periplasm]
   Genes: WP_047754504.1

50. Phosphatidylglycerol transport via ABC system (n-C18:0, periplasm)
   ATP [cytosol] + H2O [cytosol] + Phosphatidylglycerol (dioctadecanoyl, n-C18:0) [cytosol] => ADP [cytosol] + H+ [cytosol] + Phosphate [cytosol] + Phosphatidylglycerol (dioctadecanoyl, n-C18:0) [periplasm]
   Genes: WP_047754504.1

51. Phosphatidylglycerol transport via ABC system (n-C18:1, periplasm)
   ATP [cytosol] + H2O [cytosol] + Phosphatidylglycerol (dioctadec-11-enoyl, n-C18:1) [cytosol] => ADP [cytosol] + H+ [cytosol] + Phosphate [cytosol] + Phosphatidylglycerol (dioctadec-11-enoyl, n-C18:1) [periplasm]
   Genes: WP_047754504.1

52. Phosphatidylglycerophosphate transport via ABC system (n-C12:0, periplasm)
   ATP [cytosol] + H2O [cytosol] + Phosphatidylglycerophosphate (didodecanoyl, n-C12:0) [cytosol] => ADP [cytosol] + H+ [cytosol] + Phosphate [cytosol] + Phosphatidylglycerophosphate (didodecanoyl, n-C12:0) [periplasm]
   Genes: WP_047754504.1

53. Phosphatidylglycerophosphate transport via ABC system (n-C14:0, periplasm)
   ATP [cytosol] + H2O [cytosol] + Phosphatidylglycerophosphate (ditetradecanoyl, n-C14:0) [cytosol] => ADP [cytosol] + H+ [cytosol] + Phosphate [cytosol] + Phosphatidylglycerophosphate (ditetradecanoyl, n-C14:0) [periplasm]
   Genes: WP_047754504.1

54. Phosphatidylglycerophosphate transport via ABC system (n-C16:0, periplasm)
   ATP [cytosol] + H2O [cytosol] + Phosphatidylglycerophosphate (dihexadecanoyl, n-C16:0) [cytosol] => ADP [cytosol] + H+ [cytosol] + Phosphate [cytosol] + Phosphatidylglycerophosphate (dihexadecanoyl, n-C16:0) [periplasm]
   Genes: WP_047754504.1

55. Phosphatidylglycerophosphate transport via ABC system (n-C16:1, periplasm)
   ATP [cytosol] + H2O [cytosol] + Phosphatidylglycerophosphate (dihexadec-9-enoyl, n-C16:1) [cytosol] => ADP [cytosol] + H+ [cytosol] + Phosphate [cytosol] + Phosphatidylglycerophosphate (dihexadec-9-enoyl, n-C16:1) [periplasm]
   Genes: WP_047754504.1

56. Phosphatidylglycerophosphate transport via ABC system (n-C18:0, periplasm)
   ATP [cytosol] + H2O [cytosol] + Phosphatidylglycerophosphate (dioctadecanoyl, n-C18:0) [cytosol] => ADP [cytosol] + H+ [cytosol] + Phosphate [cytosol] + Phosphatidylglycerophosphate (dioctadecanoyl, n-C18:0) [periplasm]
   Genes: WP_047754504.1

57. D-ribose transport via ABC system (periplasm), EC 3.6.3.17
   ATP [cytosol] + H2O [cytosol] + D-Ribose [periplasm] => ADP [cytosol] + H+ [cytosol] + Phosphate [cytosol] + D-Ribose [cytosol]
   Genes: WP_047755535.1

58. UHBZ1t LPAREN pp RPAREN
   H+ [periplasm] + 4-Hydroxybenzoate [periplasm] <=> 4-Hydroxybenzoate [cytosol] + H+ [cytosol]

59. L-valine transport via ABC system (periplasm)
   ATP [cytosol] + H2O [cytosol] + L-Valine [periplasm] => ADP [cytosol] + H+ [cytosol] + Phosphate [cytosol] + L-Valine [cytosol]
   Genes: WP_047753743.1 and WP_047753744.1 and WP_047753745.1 and WP_047753746.1 and WP_047753747.1

60. L-cysteine uptake via ABC system (periplasm), EC 3.6.3.21
   ATP [cytosol] + H2O [cytosol] + L-Cysteine [periplasm] => ADP [cytosol] + L-Cysteine [cytosol] + H+ [cytosol] + Phosphate [cytosol]
   Genes: WP_047753862.1 and WP_047753864.1 and WP_047755353.1

61. L-cysteine export via facilitated transport
   L-Cysteine [cytosol] => L-Cysteine [periplasm]
   Genes: WP_047754822.1

62. D-arabinose transport via proton symport (periplasm)
   H+ [periplasm] + D Arabinose [periplasm] => H+ [cytosol] + D Arabinose [cytosol]

63. D-arabinose transport via proton antiport (periplasm)
   H+ [periplasm] + D Arabinose [cytosol] => H+ [cytosol] + D Arabinose [periplasm]
   Genes: WP_047754802.1

64. Glutathione export via ABC system (cytoplasm to periplasm)
   ATP [cytosol] + Reduced glutathione [cytosol] + H2O [cytosol] => ADP [cytosol] + H+ [cytosol] + Phosphate [cytosol] + Reduced glutathione [periplasm]
   Genes: WP_047753683.1

65. Reduced glutathione via ABC system (periplasm)
   ATP [cytosol] + H2O [cytosol] + Reduced glutathione [periplasm] => ADP [cytosol] + Reduced glutathione [cytosol] + H+ [cytosol] + Phosphate [cytosol]

Subsystem: Transport, Inner Membrane